UDP-N-acetyl-alpha-D-glucosamine biosynthesis in Enterococcus devriesei

Class: Nucleotide-sugar biosynthesis. Proteins placed by automatic annotation (unreviewed entries).

Sub-pathway: UDP-N-acetyl-alpha-D-glucosamine from N-acetyl-alpha-D-glucosamine 1-phosphate
Step 1 of 1: UDP-N-acetylglucosamine diphosphorylase (EC 2.7.7.23); glucosamine-1-phosphate N-acetyltransferase (EC 2.3.1.157). Genes: glmU (RV00_GL001903, A0A1L8SXF6)
  N-acetyl-alpha-D-glucosamine 1-phosphate + UTP + H(+) = UDP-N-acetyl-alpha-D-glucosamine + diphosphate [RHEA:13509]
  alpha-D-glucosamine 1-phosphate + acetyl-CoA = N-acetyl-alpha-D-glucosamine 1-phosphate + CoA + H(+) [RHEA:13725]
